One subsystem of EMBL GEMs Neptunomonas antarctica S3 22, a genome-scale metabolic model of Neptunomonas antarctica S3 22: 6 reactions and 6 genes.
The model file names no subsystems; reactions are grouped by the subsystem or pathway that their identifiers have in BiGG, VMH, KEGG or MetaCyc, so a group may be only a fragment of its pathway.

1. 4 Hydroxyphenylpyruvateoxygen oxidoreductase, EC 1.13.11.27
   3-(4-Hydroxyphenyl)pyruvate + O2 → CO2 + Homogentisate  (cytosol)
   Genes: WP_054340978.1

2. Homogentisateoxygen 1 2 oxidoreductase  decyclizing, EC 1.13.11.5
   O2 + Homogentisate → H+ + 4 Maleylacetoacetate  (cytosol)

3. Maleylacetoacetate isomerase, EC 5.2.1.2
   4 Maleylacetoacetate → 4 Fumarylacetoacetate  (cytosol)
   Genes: WP_054341687.1

4. Fumarylacetoacetase, EC 3.7.1.2
   H2O + 4 Fumarylacetoacetate → Acetoacetate + Fumarate + H+  (cytosol)
   Genes: WP_054341671.1

5. 2-hydroxyhepta-2,4-diene-1,7-dioate isomerase
   2-Hydroxyhepta-2-4-dienedioate ⇌ 2-Oxohept-3-ene-1,7-dioate  (cytosol)
   Genes: WP_054340625.1 or WP_054340626.1

6. 2-oxo-hept-3-ene-1,7-dioate hydratase, EC 4.2.1.-
   H2O + 2-Oxohept-3-ene-1,7-dioate → 2,4-Dihydroxyhept-2-enedioate  (cytosol)
   Genes: WP_054340627.1

Subsystem: Tyrosine metabolism